Organism: Oropetium thomaeum
Source: MapMan bin assignment (PLAZA 5.0)

Component ELP1 (1):
Ot_Chr4_g19798

Component ELP2 (1):
Ot_Chr9_g20316

Component ELP3 (1):
Ot_Chr6_gn36865

Component ELP4 (1):
Ot_Chr2_gn33347

Component ELP5 (1):
Ot_Chr4_g00422

Component ELP6 (2):
Ot_Chr10_g00952, Ot_Chr4_gn35072

MapMan bin: RNA biosynthesis > RNA polymerase II-dependent transcription > transcription elongation > ELONGATOR transcription elongation complex
Identifier: 15.3.5.2
Parent bin: RNA biosynthesis > RNA polymerase II-dependent transcription > transcription elongation
Child terms with annotated genes: RNA biosynthesis > RNA polymerase II-dependent transcription > transcription elongation > ELONGATOR transcription elongation complex > component ELP1 (1); RNA biosynthesis > RNA polymerase II-dependent transcription > transcription elongation > ELONGATOR transcription elongation complex > component ELP2 (1); RNA biosynthesis > RNA polymerase II-dependent transcription > transcription elongation > ELONGATOR transcription elongation complex > component ELP3 (1); RNA biosynthesis > RNA polymerase II-dependent transcription > transcription elongation > ELONGATOR transcription elongation complex > component ELP4 (1); RNA biosynthesis > RNA polymerase II-dependent transcription > transcription elongation > ELONGATOR transcription elongation complex > component ELP5 (1); RNA biosynthesis > RNA polymerase II-dependent transcription > transcription elongation > ELONGATOR transcription elongation complex > component ELP6 (2)
